5-methoxycarbonylmethyl-2-thiouridine-tRNA biosynthesis in Schistosoma mansoni

Class: tRNA modification. Proteins placed by automatic annotation (unreviewed entries).

Member: tRNA carboxymethyluridine synthase (EC 2.3.1.311). Genes: G4M0F5
  uridine(34) in tRNA + acetyl-CoA + S-adenosyl-L-methionine + H2O = 5-(carboxymethyl)uridine(34) in tRNA + 5'-deoxyadenosine + L-methionine + CoA + 2 H(+) [RHEA:61020]
Other members. Genes: G4VB67, G4VFM6, G4VJ82, G4VND4, G4VSM8, A0A3Q0KEF0, A0A3Q0KFS0, A0A3Q0KNT3
